One subsystem of EMBL GEMs Tenacibaculum ovolyticum DSM 18103, a genome-scale metabolic model of Tenacibaculum ovolyticum DSM 18103: 19 reactions and 21 genes.
The model file names no subsystems; reactions are grouped by the subsystem or pathway that their identifiers have in BiGG, VMH, KEGG or MetaCyc, so a group may be only a fragment of its pathway.

- D-Erythrose 4-phosphate + H2O + Phosphoenolpyruvate => 2-Dehydro-3-deoxy-D-arabino-heptonate 7-phosphate + Phosphate in the cytosol. 3-deoxy-D-arabino-heptulosonate 7-phosphate synthetase (EC 2.5.1.54), encoded by WP_028887904.1.
- 2-Dehydro-3-deoxy-D-arabino-heptonate 7-phosphate => 3-Dehydroquinate + Phosphate in the cytosol. 3-dehydroquinate synthase (EC 4.2.3.4), encoded by WP_028888990.1 or WP_028889743.1.
- 3-Dehydroquinate => 3-Dehydroshikimate + H2O in the cytosol. 3-dehydroquinate dehydratase, irreversible (EC 4.2.1.10), encoded by WP_028889166.1.
- 3-Dehydroshikimate + H+ + NADPH <=> NADP+ + Shikimate in the cytosol. Shikimate dehydrogenase (EC 1.1.1.282), encoded by WP_028887416.1.
- ATP + Shikimate => ADP + H+ + Shikimate 5-phosphate in the cytosol. Shikimate kinase (EC 2.7.1.71), encoded by WP_028888990.1.
- Phosphoenolpyruvate + Shikimate 5-phosphate <=> 5-O-(1-Carboxyvinyl)-3-phosphoshikimate + Phosphate in the cytosol. 3-phosphoshikimate 1-carboxyvinyltransferase (EC 2.5.1.19), encoded by WP_028887853.1.
- 5-O-(1-Carboxyvinyl)-3-phosphoshikimate => Chorismate + Phosphate in the cytosol. Chorismate synthase (EC 4.2.3.5), encoded by WP_028888443.1.
- Chorismate + L-Glutamine => Anthranilate + L-Glutamate + H+ + Pyruvate in the cytosol. Anthranilate synthase (EC 4.1.3.27), encoded by WP_028890135.1 or WP_028890137.1 or (WP_028890135.1 and WP_028890136.1).
- Anthranilate + 5-Phospho-alpha-D-ribose 1-diphosphate => Diphosphate + N-(5-Phospho-D-ribosyl)anthranilate in the cytosol. Anthranilate phosphoribosyltransferase (EC 2.4.2.18), encoded by WP_028890135.1 or WP_028890137.1.
- N-(5-Phospho-D-ribosyl)anthranilate => 1-(2-Carboxyphenylamino)-1-deoxy-D-ribulose 5-phosphate in the cytosol. Phosphoribosylanthranilate isomerase (irreversible) (EC 5.3.1.24), encoded by WP_028890139.1.
- 1-(2-Carboxyphenylamino)-1-deoxy-D-ribulose 5-phosphate + H+ => C'-(3-Indolyl)-glycerol 3-phosphate + CO2 + H2O in the cytosol. Indole-3-glycerol-phosphate synthase (EC 4.1.1.48), encoded by WP_028890138.1.
- C'-(3-Indolyl)-glycerol 3-phosphate + L-Serine => Glyceraldehyde 3-phosphate + H2O + L-Tryptophan in the cytosol. Tryptophan synthase (indoleglycerol phosphate) (EC 4.2.1.20), encoded by WP_028890141.1 or (WP_028890140.1 and WP_028890141.1).
- C'-(3-Indolyl)-glycerol 3-phosphate => Glyceraldehyde 3-phosphate + Indole in the cytosol. Tryptophan synthase (indoleglycerol phosphate) (EC 4.2.1.20), encoded by WP_028890141.1.
- Indole + L-Serine => H2O + L-Tryptophan in the cytosol. Tryptophan synthase (indole) (EC 4.2.1.20), encoded by WP_028890140.1.
- 2-Oxoglutarate + L-Phenylalanine <=> L-Glutamate + Phenylpyruvate in the cytosol. Phenylalanine transaminase (EC 2.6.1.9), encoded by WP_028887902.1 or WP_028887976.1 or WP_028889054.1 or WP_028889772.1 or WP_043706328.1.
- 2-Oxoglutarate + L-Tyrosine <=> 3-(4-Hydroxyphenyl)pyruvate + L-Glutamate in the cytosol. Tyrosine transaminase (EC 2.6.1.1, 2.6.1.5, 2.6.1.57), encoded by WP_028887902.1 or WP_028887976.1 or WP_028889054.1 or WP_043706328.1.
- Chorismate => Prephenate in the cytosol. Chorismate mutase (EC 5.4.99.5), encoded by WP_028887901.1 or WP_028887904.1.
- NAD+ + Prephenate => 3-(4-Hydroxyphenyl)pyruvate + CO2 + NADH in the cytosol. Prephenate dehydrogenase (EC 1.3.1.12), encoded by WP_028887903.1.
- H+ + Prephenate => CO2 + H2O + Phenylpyruvate in the cytosol. Prephenate dehydratase (EC 4.2.1.91), encoded by WP_028887901.1.

Subsystem: Tyrosine, Tryptophan, and Phenylalanine Metabolism